Galactose metabolism in Novosphingobium naphthalenivorans NBRC 102051
Subsystem of EMBL GEMs Novosphingobium naphthalenivorans NBRC 102051, a genome-scale metabolic model of Novosphingobium naphthalenivorans NBRC 102051. It holds 3 reactions.
The model file names no subsystems; reactions are grouped by the subsystem or pathway that their identifiers have in BiGG, VMH, KEGG or MetaCyc, so a group may be only a fragment of its pathway.

- Alpha-D-Galactose 1-phosphate + H+ + UTP <-> Diphosphate + UDPgalactose in the cytosol. Galactose 1 phosphate uridylyltransferase (EC 2.7.7.64), no gene assigned.
- H2O + Tryptophanyl-beta-D-glucuronide -> D-Glucuronate + H+ + L-Tryptophan in the cytosol. Beta-glucuronidase (tryptophanyl), no gene assigned.
- L-Tryptophan + UDP-D-glucuronate <-> UDP + Tryptophanyl-beta-D-glucuronide in the cytosol. Glucuronosyltransferase (tryptophanyl), no gene assigned.